Organism: Roseateles saccharophilus. Proteins placed by automatic annotation (unreviewed entries).

Member: dTDP-4-dehydrorhamnose 3,5-epimerase (EC 5.1.3.13). Genes: EV671_102032 (A0A4R3UQK1)
  dTDP-4-dehydro-6-deoxy-alpha-D-glucose = dTDP-4-dehydro-beta-L-rhamnose [RHEA:16969]
Member: dTDP-4-dehydrorhamnose reductase (EC 1.1.1.133). Genes: EV671_102030 (A0A4V6P2K2)
  dTDP-beta-L-rhamnose + NADP(+) = dTDP-4-dehydro-beta-L-rhamnose + NADPH + H(+) [RHEA:21796]

Pathway: dTDP-L-rhamnose biosynthesis (carbohydrate biosynthesis) in Roseateles saccharophilus.
